A KEGG organism pathway
Organism: Roseburia intestinalis XB6B4 (Prokaryotes > Bacteria > Clostridia > Roseburia)
Genes are placed on KEGG's reference pathway by orthology. The organism may not use every step.

Reactions
  2-Oxo-3-hydroxy-4-phosphobutanoate <=> O-Phospho-4-hydroxy-L-threonine. O-Phospho-4-hydroxy-L-threonine + 2-Oxoglutarate <=> 2-Oxo-3-hydroxy-4-phosphobutanoate + L-Glutamate (R05085, EC 2.6.1.52). Catalysed by phosphoserine aminotransferase: RO1_05300.
  D-Ribose 5-phosphate + D-Glyceraldehyde 3-phosphate + L-Glutamine => Pyridoxal phosphate. D-Ribose 5-phosphate + D-Glyceraldehyde 3-phosphate + L-Glutamine <=> Pyridoxal phosphate + L-Glutamate + 3 H2O + Orthophosphate (R10089, EC 4.3.3.6). Catalysed by pyridoxal 5'-phosphate synthase pdxS subunit: RO1_19500; pyridoxal 5'-phosphate synthase pdxT subunit: RO1_19510.
  O-Phospho-4-hydroxy-L-threonine => 4-Hydroxy-L-threonine. O-Phospho-4-hydroxy-L-threonine + H2O <=> 4-Hydroxy-L-threonine + Orthophosphate (R05086, EC 4.2.3.1). Catalysed by threonine synthase: RO1_15390.

This pathway is Vitamin B6 metabolism - Roseburia intestinalis XB6B4.
KEGG pathway rix00750
Class: Metabolism > Metabolism of cofactors and vitamins

Modules complete in this genome
  Pyridoxal phosphate biosynthesis, R5P + glyceraldehyde-3P + glutamine => pyridoxal-P (M00916)
